Oxidoreductases: acting on the aldehyde or oxo group of donors (EC 1.2) in the metabolic network rhea_METHJ of Methanospirillum hungatei JF-1 (strain ATCC 27890 / DSM 864 / NBRC 100397 / JF-1)

- glutamyl-tRNA reductase: tRNA(Glu) + NADP(+) + (S)-4-amino-5-oxopentanoate <=> NADPH + L-Glutamyl-tRNA(Glu) [generic compartment 1]. Genes: hemA. EC 1.2.1.70
- glyceraldehyde-3-phosphate dehydrogenase (NAD(P)(+)) (phosphorylating): (2R)-3-phospho-glyceroyl phosphate + NADH + H(+) <=> NAD(+) + D-glyceraldehyde 3-phosphate + phosphate [generic compartment 1]. Genes: MHUN_RS12825. EC 1.2.1.59
- glyceraldehyde-3-phosphate dehydrogenase (NAD(P)(+)) (phosphorylating): (2R)-3-phospho-glyceroyl phosphate + NADPH + H(+) <=> NADP(+) + D-glyceraldehyde 3-phosphate + phosphate [generic compartment 1]. Genes: MHUN_RS12825. EC 1.2.1.59
